EMBL GEMs Tuberibacillus calidus DSM 17572: Murein Recycling
Organism: Tuberibacillus calidus DSM 17572
15 reactions and 9 genes.
The model file names no subsystems; reactions are grouped by the subsystem or pathway that their identifiers have in BiGG, VMH, KEGG or MetaCyc, so a group may be only a fragment of its pathway.

- H2O + Three disacharide linked murein units (tetrapeptide crosslinked tetrapeptide (A2pm->D-ala) & tetrapeptide corsslinked tetrapeptide (A2pm->D-ala)) (middle of chain) => Three disacharide linked murein units (tetrapeptide crosslinked tetrapeptide (A2pm->D-ala), one uncrosslinked tetrapaptide) (middle of chain) in the periplasm. Murein D,D-endopeptidase (murein4px4px4p) (periplasm), no gene assigned.
- Three disacharide linked murein units (tetrapeptide crosslinked tetrapeptide (A2pm->D-ala), one uncrosslinked tetrapaptide) (middle of chain) => N-Acetyl-D-glucosamine(anhydrous)N-Acetylmuramyl-tetrapeptide + Two disacharide linked murein units, tetrapeptide corsslinked tetrapeptide (A2pm->D-ala) (middle of chain) in the periplasm. Murein lytic transglycosylase (murein4px4p4p) (periplasm), encoded by WP_027725474.1 or WP_081412245.1.
- N-Acetyl-D-glucosamine(anhydrous)N-Acetylmuramyl-tetrapeptide + H2O => L-alanine-D-glutamate-meso-2,6-diaminoheptanedioate-D-alanine + N-Acetyl-D-glucosamine(anhydrous)N-Acetylmuramic acid in the periplasm. N-Acetyl-D-glucosamine(anhydrous)N-Acetylmuramyl-tetrapeptide amidase (periplasm), encoded by WP_051263197.1.
- N-Acetyl-D-glucosamine(anhydrous)N-Acetylmuramyl-tetrapeptide [periplasm] + H+ [periplasm] => N-Acetyl-D-glucosamine(anhydrous)N-Acetylmuramyl-tetrapeptide [cytosol] + H+ [cytosol]. GlcNAc-anhMurNAc tetrapeptide transport in via proton symport (periplasm), no gene assigned.
- N-Acetyl-D-glucosamine(anhydrous)N-Acetylmuramyl-tetrapeptide + H2O => D-Alanine + N-Acetyl-D-glucosamine(anhydrous)N-Acetylmuramyl-tripeptide in the cytosol. N-Acetyl-D-glucosamine(anhydrous)N-Acetylmuramyl-tetrapeptide L,D-carboxypeptidase, encoded by WP_027725548.1.
- N-Acetyl-D-glucosamine(anhydrous)N-Acetylmuramyl-tripeptide + H2O => N-Acetyl-D-glucosamine + 1,6-anhydrous-N-Acetylmuramyl-tripeptide in the cytosol. N-Acetyl-D-glucosamine(anhydrous)N-Acetylmuramyl-tripeptide beta -1,4-N-acetylglucosaminidase, no gene assigned.
- N-Acetyl-D-glucosamine + ATP => N-Acetyl-D-glucosamine 6-phosphate + ADP + H+ in the cytosol. N-acetylglucosamine kinase (EC 2.7.1.59), no gene assigned.
- 1,6-anhydrous-N-Acetylmuramyl-tripeptide + H2O => L-alanine-D-glutamate-meso-2,6-diaminoheptanedioate + 1,6-anhydrous-N-Acetylmuramate in the cytosol. Anhydrous-N-Acetylmuramyl-tripeptide amidase, encoded by WP_051263197.1.
- L-alanine-D-glutamate-meso-2,6-diaminoheptanedioate + ATP + UDP-N-acetylmuramate => ADP + H+ + Phosphate + UDP-N-acetylmuramoyl-L-alanyl-D-gamma-glutamyl-meso-2,6-diaminopimelate in the cytosol. UDP-N-acetylmuramate:L-alanyl-gamma-D-glutamyl-meso-diaminopimelate ligase, no gene assigned.
- 1,6-anhydrous-N-Acetylmuramate + ATP + H2O => N-acetylmuramate 6-phosphate + ADP + H+ in the cytosol. 1,6-anhydrous-N-Acetylmuramate kinase, encoded by WP_027724915.1 or WP_081412365.1.
- H2O + Two disacharide linked murein units, tetrapeptide corsslinked tetrapeptide (A2pm->D-ala) (middle of chain) => Two linked disacharide tetrapeptide murein units (uncrosslinked, middle of chain) in the periplasm. Murein D,D-endopeptidase (murein4px4p) (periplasm), no gene assigned.
- Two linked disacharide tetrapeptide murein units (uncrosslinked, middle of chain) => 2 N-Acetyl-D-glucosamine(anhydrous)N-Acetylmuramyl-tetrapeptide in the periplasm. Murein lytic transglycosylase (murein4p4p) (periplasm), encoded by WP_027725474.1 or WP_081412245.1.
- H2O + Two disacharide linked murein units, pentapeptide corsslinked tripeptide (A2pm->A2pm) (middle of chain) => Two linked disacharide pentapeptide and tripeptide murein units (uncrosslinked, middle of chain) in the periplasm. Murein L,D-endopeptidase (murein5px3p) (periplasm), encoded by WP_027725994.1 or WP_027726008.1 or WP_051263393.1.
- Two linked disacharide tetrapeptide and tripeptide murein units (uncrosslinked, middle of chain) => N-Acetyl-D-glucosamine(anhydrous)N-Acetylmuramyl-tripeptide + N-Acetyl-D-glucosamine(anhydrous)N-Acetylmuramyl-tetrapeptide in the periplasm. Murein lytic transglycosylase (murein4p3p) (periplasm), encoded by WP_027725474.1 or WP_081412245.1.
- N-Acetyl-D-glucosamine(anhydrous)N-Acetylmuramyl-tripeptide [periplasm] + H+ [periplasm] => N-Acetyl-D-glucosamine(anhydrous)N-Acetylmuramyl-tripeptide [cytosol] + H+ [cytosol]. GlcNAc-anhMurNAc tripeptide transport in via proton symport (periplasm), no gene assigned.